Pathway: Phosphonate and phosphinate metabolism - Shinella sumterensis
KEGG pathway ssum00440
Organism: Shinella sumterensis (Prokaryotes > Bacteria > Alphaproteobacteria > Shinella)
Genes are placed on KEGG's reference pathway by orthology. The organism may not use every step.
Class: Metabolism > Metabolism of other amino acids

Reactions:
  Methylphosphonate => alpha-D-Ribose 1-methylphosphonate 5-triphosphate. ATP + Methylphosphonate <=> alpha-D-Ribose 1-methylphosphonate 5-triphosphate + Adenine (R10185, EC 2.7.8.37). Catalysed by alpha-D-ribose 1-methylphosphonate 5-triphosphate synthase subunit PhnL: phnL (Q9314_22430); alpha-D-ribose 1-methylphosphonate 5-triphosphate synthase subunit PhnI: Q9314_22410; alpha-D-ribose 1-methylphosphonate 5-triphosphate synthase subunit PhnH: phnH (Q9314_22405); alpha-D-ribose 1-methylphosphonate 5-triphosphate synthase subunit PhnG: phnG (Q9314_22400).
  alpha-D-Ribose 1-methylphosphonate 5-triphosphate => alpha-D-Ribose 1-methylphosphonate 5-phosphate. alpha-D-Ribose 1-methylphosphonate 5-triphosphate + H2O <=> alpha-D-Ribose 1-methylphosphonate 5-phosphate + Diphosphate (R10186, EC 3.6.1.63). Catalysed by alpha-D-ribose 1-methylphosphonate 5-triphosphate diphosphatase: Q9314_22465.
  alpha-D-Ribose 1-methylphosphonate 5-phosphate => Methane + alpha-D-Ribose 1,2-cyclic phosphate 5-phosphate. alpha-D-Ribose 1-methylphosphonate 5-phosphate + S-Adenosyl-L-methionine + Reduced acceptor <=> alpha-D-Ribose 1,2-cyclic phosphate 5-phosphate + Methane + L-Methionine + 5'-Deoxyadenosine + Acceptor (R10204, EC 4.7.1.1). Catalysed by alpha-D-ribose 1-methylphosphonate 5-phosphate C-P lyase: Q9314_22420.
  alpha-D-Ribose 1,2-cyclic phosphate 5-phosphate => D-Ribose 1,5-bisphosphate. alpha-D-Ribose 1,2-cyclic phosphate 5-phosphate + H2O <=> D-Ribose 1,5-bisphosphate (R10205, EC 3.1.4.55). Catalysed by phosphoribosyl 1,2-cyclic phosphate phosphodiesterase: Q9314_01040.
